L-arginine degradation via ADI pathway in Sinanaerobacter chloroacetimidivorans

Class: Amino-acid degradation. Proteins placed by automatic annotation (unreviewed entries).

Sub-pathway: carbamoyl phosphate from L-arginine
Step 1 of 2: arginine deiminase (EC 3.5.3.6). Genes: arcA (KCX82_17575, A0A8J7W5R3)
  L-arginine + H2O = L-citrulline + NH4(+) [RHEA:19597]
